L-arginine degradation via AST pathway in Paraburkholderia acidisoli

Class: Amino-acid degradation. Proteins placed by automatic annotation (unreviewed entries).

Sub-pathway: L-glutamate and succinate from L-arginine
Step 2 of 5: N-succinylarginine dihydrolase (EC 3.5.3.23). Genes: astB (FAZ98_08430, A0A7Z2GH74)
  N(2)-succinyl-L-arginine + 2 H2O + 2 H(+) = N(2)-succinyl-L-ornithine + 2 NH4(+) + CO2 [RHEA:19533]
Step 4 of 5: succinylglutamate-semialdehyde dehydrogenase (EC 1.2.1.71). Genes: astD (FAZ98_08435, A0A7Z2GH76)
  N-succinyl-L-glutamate 5-semialdehyde + NAD(+) + H2O = N-succinyl-L-glutamate + NADH + 2 H(+) [RHEA:10812]
Step 5 of 5: succinylglutamate desuccinylase (EC 3.5.1.96). Genes: astE (FAZ98_08425, A0A7Z2GH73)
  N-succinyl-L-glutamate + H2O = L-glutamate + succinate [RHEA:15169]
